(R)-pantothenate biosynthesis in Pedobacter petrophilus

Class: Cofactor biosynthesis. Proteins placed by automatic annotation (unreviewed entries).

Sub-pathway: (R)-pantoate from 3-methyl-2-oxobutanoate
Step 1 of 2: 3-methyl-2-oxobutanoate hydroxymethyltransferase (EC 2.1.2.11). Genes: panB (GJU39_00780, A0A7K0FV30)
  (6R)-5,10-methylene-5,6,7,8-tetrahydrofolate + 3-methyl-2-oxobutanoate + H2O = 2-dehydropantoate + (6S)-5,6,7,8-tetrahydrofolate [RHEA:11824]

Sub-pathway: beta-alanine from L-aspartate
Step 1 of 1: aspartate 1-decarboxylase (EC 4.1.1.11). Genes: panD (GJU39_12425, A0A7K0FZ78)
  L-aspartate + H(+) = beta-alanine + CO2 [RHEA:19497]

Sub-pathway: (R)-pantothenate from (R)-pantoate and beta-alanine
Step 1 of 1: pantoate--beta-alanine ligase (AMP-forming) (EC 6.3.2.1). Genes: panC (GJU39_12420, A0A7K0FZW4)
  (R)-pantoate + beta-alanine + ATP = (R)-pantothenate + AMP + diphosphate + H(+) [RHEA:10912]
